(R)-pantothenate biosynthesis in Coniochaeta pulveracea

Class: Cofactor biosynthesis. Proteins placed by automatic annotation (unreviewed entries).

Sub-pathway: (R)-pantoate from 3-methyl-2-oxobutanoate
Step 1 of 2: 3-methyl-2-oxobutanoate hydroxymethyltransferase (EC 2.1.2.11). Genes: DL546_007487 (A0A420YAG5)
  (6R)-5,10-methylene-5,6,7,8-tetrahydrofolate + 3-methyl-2-oxobutanoate + H2O = 2-dehydropantoate + (6S)-5,6,7,8-tetrahydrofolate [RHEA:11824]

Sub-pathway: (R)-pantothenate from (R)-pantoate and beta-alanine
Step 1 of 1: pantoate--beta-alanine ligase (AMP-forming) (EC 6.3.2.1). Genes: PAN6 (DL546_004111, A0A420Y3E6)
  (R)-pantoate + beta-alanine + ATP = (R)-pantothenate + AMP + diphosphate + H(+) [RHEA:10912]
